Propanoate metabolism in Paenibacillus senegalimassiliensis CCUG 69869
Subsystem of AGORA2 Paenibacillus senegalimassiliensis CCUG 69869, a genome-scale metabolic model of Paenibacillus senegalimassiliensis CCUG 69869, version 2.01. It holds 3 reactions and 4 genes.
Reactions are grouped by the subsystem they have in other AGORA2 strains.

1. 2-oxobutanoate:ferredoxin 2-oxidoreductase (CoA-propionylating)
   2-Oxobutanoate + CoA + Oxidized ferredoxin + H+ <-> CO2 + Reduced ferredoxin + Propanoyl-CoA  (cytoplasm)
   Genes: BN3279_RS20160 or BN3279_RS20160 or BN3279_RS20155 or BN3279_RS20155

2. Acylyl-CoA reductase
   H+ + NADPH + acryloyl-CoA(4-) <-> NADP+ + Propanoyl-CoA  (cytoplasm)
   Genes: BN3279_RS20150

3. 2-Oxobutanoate formate lyase, EC 2.3.1.54
   2-Oxobutanoate + CoA -> Formate + Propanoyl-CoA  (cytoplasm)
   Genes: BN3279_RS16935

Genes: BN3279_RS20160, BN3279_RS20155, BN3279_RS20150, BN3279_RS16935